# RNA processing > organelle machinery > pre-mRNA splicing > mitochondrial RNA splicing > group-II intron splicing > type-II splicing factor (nMAT3/4)

Organism: Oryza sativa Kitaake
Source: MapMan bin assignment (PLAZA 5.0)

Genes assigned to this bin (2):
- OsKitaake06g224400
- OsKitaake06g239700

Identifier: 16.11.4.2.1.3
Parent bin: RNA processing > organelle machinery > pre-mRNA splicing > mitochondrial RNA splicing > group-II intron splicing
